A KEGG organism pathway
Organism: Physeter macrocephalus (sperm whale) (Eukaryotes > Animals > Mammals > Artiodactyla)
Genes are placed on KEGG's reference pathway by orthology. The organism may not use every step.

Reaction sequence 1
1. Acetyl-CoA <=> Acetoacetyl-CoA. 2 Acetyl-CoA <=> CoA + Acetoacetyl-CoA (R00238, EC 2.3.1.9). Catalysed by acetyl-CoA C-acetyltransferase: ACAT2 (102980545), ACAT1 (102977348).
2. Acetoacetyl-CoA + Acetyl-CoA => (S)-3-Hydroxy-3-methylglutaryl-CoA. (S)-3-Hydroxy-3-methylglutaryl-CoA + CoA <=> Acetyl-CoA + H2O + Acetoacetyl-CoA (R01978, EC 2.3.3.10). Catalysed by hydroxymethylglutaryl-CoA synthase: HMGCS2 (102989888), HMGCS1 (102980302).
3. (S)-3-Hydroxy-3-methylglutaryl-CoA => (R)-Mevalonate. (R)-Mevalonate + CoA + 2 NADP+ <=> (S)-3-Hydroxy-3-methylglutaryl-CoA + 2 NADPH + 2 H+ (R02082, EC 1.1.1.34). Catalysed by hydroxymethylglutaryl-CoA reductase (NADPH): HMGCR (102983040).
4. (R)-Mevalonate => (R)-5-Phosphomevalonate. ATP + (R)-Mevalonate <=> ADP + (R)-5-Phosphomevalonate (R02245, EC 2.7.1.36). Catalysed by mevalonate kinase: MVK (102997048), 102975327.
5. (R)-5-Phosphomevalonate => (R)-5-Diphosphomevalonate. ATP + (R)-5-Phosphomevalonate <=> ADP + (R)-5-Diphosphomevalonate (R03245, EC 2.7.4.2). Catalysed by phosphomevalonate kinase: PMVK (102993494).
6. (R)-5-Diphosphomevalonate => Isopentenyl diphosphate. ATP + (R)-5-Diphosphomevalonate <=> ADP + Orthophosphate + Isopentenyl diphosphate + CO2 (R01121, EC 4.1.1.33). Catalysed by diphosphomevalonate decarboxylase: MVD (102996924).
7. Isopentenyl diphosphate <=> Dimethylallyl diphosphate (R01123, EC 5.3.3.2). Catalysed by isopentenyl-diphosphate Delta-isomerase: IDI1 (102977299).

Reaction sequence 2
1. Dimethylallyl diphosphate + Isopentenyl diphosphate => Geranyl diphosphate. Dimethylallyl diphosphate + Isopentenyl diphosphate <=> Diphosphate + Geranyl diphosphate (R01658, EC 2.5.1.1). Catalysed by farnesyl diphosphate synthase: FDPS (102980744); geranylgeranyl diphosphate synthase, type III: GGPS1 (102979416), 102981330.
2. Geranyl diphosphate + Isopentenyl diphosphate => trans,trans-Farnesyl diphosphate. Geranyl diphosphate + Isopentenyl diphosphate <=> Diphosphate + trans,trans-Farnesyl diphosphate (R02003, EC 2.5.1.10). Catalysed by farnesyl diphosphate synthase: FDPS; geranylgeranyl diphosphate synthase, type III: GGPS1, 102981330.
3. trans,trans-Farnesyl diphosphate + Isopentenyl diphosphate => Geranylgeranyl diphosphate. trans,trans-Farnesyl diphosphate + Isopentenyl diphosphate <=> Diphosphate + Geranylgeranyl diphosphate (R02061, EC 2.5.1.29). Catalysed by geranylgeranyl diphosphate synthase, type III: GGPS1, 102981330.

Further reactions
- trans,trans-Farnesyl diphosphate => ditrans,polycis-Polyprenyl diphosphate. trans,trans-Farnesyl diphosphate + n Isopentenyl diphosphate <=> ditrans,polycis-Polyprenyl diphosphate + n Diphosphate (R05556, EC 2.5.1.87). Catalysed by ditrans,polycis-polyprenyl diphosphate synthase: DHDDS (102994453); dehydrodolichyl diphosphate syntase complex subunit NUS1: NUS1 (102991431).
- trans,trans-Farnesyl diphosphate => all-trans-Decaprenyl diphosphate. trans,trans-Farnesyl diphosphate + 7 Isopentenyl diphosphate <=> all-trans-Decaprenyl diphosphate + 7 Diphosphate (R09249, EC 2.5.1.91). Catalysed by decaprenyl-diphosphate synthase subunit 1: PDSS1 (102984880); decaprenyl-diphosphate synthase subunit 2: PDSS2 (102996087).
- trans,trans-Farnesyl diphosphate => S-Farnesyl protein. trans,trans-Farnesyl diphosphate + Protein-cysteine <=> S-Farnesyl protein + Diphosphate (R09844, EC 2.5.1.58). Catalysed by protein farnesyltransferase subunit beta: FNTB (102990655); protein farnesyltransferase/geranylgeranyltransferase type-1 subunit alpha: FNTA (102973180).
- S-Farnesyl protein => Protein C-terminal S-farnesyl-L-cysteine. S-Farnesyl protein + H2O <=> Protein C-terminal S-farnesyl-L-cysteine + Peptide (R09845, EC 3.4.24.84). Catalysed by STE24 endopeptidase: ZMPSTE24 (102991862); intramembrane prenyl-peptidase: RCE1 (102993963).
- Protein C-terminal S-farnesyl-L-cysteine => Protein C-terminal S-farnesyl-L-cysteine methyl ester. S-Adenosyl-L-methionine + Protein C-terminal S-farnesyl-L-cysteine <=> S-Adenosyl-L-homocysteine + Protein C-terminal S-farnesyl-L-cysteine methyl ester (R04496, EC 2.1.1.100). Catalysed by protein-S-isoprenylcysteine O-methyltransferase: ICMT (102984361), 112067426.
- Farnesylcysteine => 2-trans,6-trans-Farnesal. Farnesylcysteine + Oxygen + H2O <=> 2-trans,6-trans-Farnesal + L-Cysteine + Hydrogen peroxide (R09562, EC 1.8.3.5, 1.8.3.6). Catalysed by prenylcysteine oxidase / farnesylcysteine lyase: PCYOX1 (102993678).

Compounds on the reference map, across all species
Pyruvate; Acetyl-CoA; D-Glyceraldehyde 3-phosphate; Isopentenyl diphosphate; Dimethylallyl diphosphate; Acetoacetyl-CoA; Geranyl diphosphate; Geranylgeranyl diphosphate; (S)-3-Hydroxy-3-methylglutaryl-CoA; (R)-Mevalonate; trans,trans-Farnesyl diphosphate; (R)-5-Phosphomevalonate; (2E,6E)-Farnesol; (R)-5-Diphosphomevalonate; all-trans-Hexaprenyl diphosphate; cis-1,4-Polyisoprene; 2-trans,6-trans-Farnesal; all-trans-Nonaprenyl diphosphate; all-trans-Octaprenyl diphosphate; all-trans-Heptaprenyl diphosphate; Protein C-terminal S-farnesyl-L-cysteine; di-trans,poly-cis-Undecaprenyl diphosphate; Protein C-terminal S-farnesyl-L-cysteine methyl ester; Phytyl diphosphate; ditrans,polycis-Polyprenyl diphosphate; Polyprenol; 2-C-Methyl-D-erythritol 4-phosphate; 4-(Cytidine 5'-diphospho)-2-C-methyl-D-erythritol; 2-Phospho-4-(cytidine 5'-diphospho)-2-C-methyl-D-erythritol; 1-Deoxy-D-xylulose 5-phosphate; 2-C-Methyl-D-erythritol 2,4-cyclodiphosphate; 1-Hydroxy-2-methyl-2-butenyl 4-diphosphate; Isoprene; 2-cis,6-trans-Farnesyl diphosphate; all-trans-Decaprenyl diphosphate; trans,octacis-Decaprenyl diphosphate; Farnesylcysteine; 2-cis,6-cis-Farnesyl diphosphate; tritrans,heptacis-Undecaprenyl diphosphate; trans,polycis-Polyprenyl diphosphate; S-Farnesyl protein; trans,trans-Farnesyl phosphate; Isopentenyl phosphate; (R)-Mevalonate 3-phosphate; (R)-Mevalonate 3,5-bisphosphate; trans-Anhydromevalonate 5-phosphate

This pathway is Terpenoid backbone biosynthesis - Physeter macrocephalus (sperm whale).
KEGG pathway pcad00900
Class: Metabolism > Metabolism of terpenoids and polyketides

Terpenoids, also known as isoprenoids, are a large class of natural products consisting of isoprene (C5) units. There are two biosynthetic pathways, the mevalonate pathway and the non-mevalonate pathway or the MEP/DOXP pathway, for the terpenoid building blocks: isopentenyl diphosphate (IPP) and dimethylallyl diphosphate (DMAPP). The action of prenyltransferases then generates higher-order building blocks: geranyl diphosphate (GPP), farsenyl diphosphate (FPP), and geranylgeranyl diphosphate (GGPP), which are the precursors of monoterpenoids (C10), sesquiterpenoids (C15), and diterpenoids (C20), respectively. Condensation of these building blocks gives rise to the precursors of sterols (C30) and carotenoids (C40). The MEP/DOXP pathway is absent in higher animals and fungi, but in green plants the MEP/DOXP and mevalonate pathways co-exist in separate cellular compartments. The MEP/DOXP pathway, operating in the plastids, is responsible for the formation of essential oil monoterpenes and linalyl acetate, some sesquiterpenes, diterpenes, and carotenoids and phytol. The mevalonate pathway, operating in the cytosol, gives rise to triterpenes, sterols, and most sesquiterpenes.

Modules complete in this genome
- C10-C20 isoprenoid biosynthesis, non-plant eukaryotes (M00367)
- C5 isoprenoid biosynthesis, mevalonate pathway (M00095)

Related pathways
- Glycolysis / Gluconeogenesis; Steroid biosynthesis; Ubiquinone and other terpenoid-quinone biosynthesis; Cysteine and methionine metabolism; N-Glycan biosynthesis
